One subsystem of 1206729.4 (emmamglass/ProbioticsAndWomensHealth), a genome-scale metabolic model of Nocardia exalbida NBRC 100660: 14 reactions and 24 genes.
The model file names no subsystems; reactions are grouped by the subsystem or pathway that their identifiers have in BiGG, VMH, KEGG or MetaCyc, so a group may be only a fragment of its pathway.
Identifiers like palg:HFP57_07790 are KEGG genes, often of other species, which seem to stand in for this genome's matching genes.

1. 1,3,4,6-Tetrachloro-1,4-cyclohexadiene chlorohydrolase, EC 3.8.1.5
   1,3,4,6-Tetrachloro-1,4-cyclohexadiene + H2O ⇌ H+ + Cl- + 2,4,5-Trichloro-2,5-cyclohexadiene-1-ol  (cytosol)
   Genes: palg:HFP57_07790 or rtr:RTCIAT899_CH16065 or sgv:B1H19_01265 or noz:DMB37_27530 or dia:Dtpsy_1592 or hlc:CHINAEXTREME17700 or mll:B1R94_11540

2. LINB2-RXN, EC 3.8.1.5
   2,4,5-Trichloro-2,5-cyclohexadiene-1-ol + H2O ⇌ 2,5-Dichloro-2,5-cyclohexadiene-1,4-diol + H+ + Cl-  (cytosol)
   Genes: palg:HFP57_07790 or rtr:RTCIAT899_CH16065 or sgv:B1H19_01265 or noz:DMB37_27530 or dia:Dtpsy_1592 or hlc:CHINAEXTREME17700 or mll:B1R94_11540

3. beta-hexachlorocyclohexane halidohydrolase, EC 3.8.1.5
   beta-BHC + H2O ⇌ beta-2,3,4,5,6-Pentachlorocyclohexanol + H+ + Cl-  (cytosol)
   Genes: palg:HFP57_07790 or rtr:RTCIAT899_CH16065 or sgv:B1H19_01265 or noz:DMB37_27530 or dia:Dtpsy_1592 or hlc:CHINAEXTREME17700 or mll:B1R94_11540

4. beta-2,3,4,5,6-Pentachlorocyclohexanol halidohydrolase, EC 3.8.1.5
   H2O + beta-2,3,4,5,6-Pentachlorocyclohexanol ⇌ beta-2,3,5,6-Tetrachloro-1,4-cyclohexanediol + H+ + Cl-  (cytosol)
   Genes: palg:HFP57_07790 or rtr:RTCIAT899_CH16065 or sgv:B1H19_01265 or noz:DMB37_27530 or dia:Dtpsy_1592 or hlc:CHINAEXTREME17700 or mll:B1R94_11540

5. Chloroacetic acid halidohydrolase, EC 3.8.1.2, 3.8.1.3
   H2O + Chloroacetic acid ⇌ H+ + Cl- + Glycolate  (cytosol)
   Genes: tgy:X802_07435 or msr:AU15_05540 or mff:MFFC18_14860 or noz:DMB37_01465 or tch:CHITON_1290

6. 4-carboxymethylenebut-2-en-4-olide lactonohydrolase, EC 3.1.1.45
   trans-4-Carboxymethylenebut-2-en-4-olide + H2O ⇌ Maleylacetate + H+  (cytosol)
   Genes: stri:C7M71_003025 or nah:F5544_16745 or nfa:NFA_2280 or nbr:O3I_016740 or nsr:NS506_06950 or llu:AKJ09_01258 or bcn:Bcen_5485 or dpg:DESPIGER_0862 or mtai:Mtai_v1c03880

7. 4-Carboxymethylenebut-2-en-4-olide lactonohydrolase, EC 3.1.1.45
   4-Carboxymethylenebut-2-en-4-olide + H2O ⇌ H+ + Maleylacetate  (cytosol)
   Genes: stri:C7M71_003025 or nah:F5544_16745 or nfa:NFA_2280 or nbr:O3I_016740 or nsr:NS506_06950 or llu:AKJ09_01258 or bcn:Bcen_5485 or dpg:DESPIGER_0862 or mtai:Mtai_v1c03880

8. 4-carboxymethylenebut-2-en-4-olide lactonohydrolase, EC 3.1.1.45
   2,5-Dichloro-carboxymethylenebut-2-en-4-olide + H2O → 2,5-Dichloro-4-oxohex-2-enedioate + H+  (cytosol)
   Genes: stri:C7M71_003025 or nah:F5544_16745 or nfa:NFA_2280 or nbr:O3I_016740 or nsr:NS506_06950 or llu:AKJ09_01258 or bcn:Bcen_5485 or dpg:DESPIGER_0862 or mtai:Mtai_v1c03880

9. 2,3,5-trichlorodienelactone lactonohydrolase, EC 3.1.1.45
   2,3,5-Trichlorodienelactone + H2O → 2,3,5-Trichloromaleylacetate + H+  (cytosol)
   Genes: stri:C7M71_003025 or nah:F5544_16745 or nfa:NFA_2280 or nbr:O3I_016740 or nsr:NS506_06950 or llu:AKJ09_01258 or bcn:Bcen_5485 or dpg:DESPIGER_0862 or mtai:Mtai_v1c03880

10. Protoanemonin lactonohydrolase, EC 3.1.1.45
   Protoanemonin + H2O ⇌ cis-Acetylacrylate + H+  (cytosol)
   Genes: stri:C7M71_003025 or nah:F5544_16745 or nfa:NFA_2280 or nbr:O3I_016740 or nsr:NS506_06950 or llu:AKJ09_01258 or bcn:Bcen_5485 or dpg:DESPIGER_0862 or mtai:Mtai_v1c03880

11. rxn03706, EC 1.13.11.2
   4-Chlorocatechol + O2 → 5-Chloro-2-hydroxymuconic semialdehyde + H+  (cytosol)
   Genes: bho:D560_0155

12. rxn06912, EC 1.14.11.-
   2,4-D + O2 + 2-Oxoglutarate → 2,4-Dichlorophenol + CO2 + Succinate + Glyoxalate  (cytosol)
   Genes: boh:AKI39_21565

13. rxn03786, EC 1.14.11.-
   2 4-CPA + O2 → 2 p-Chlorophenol + 2 Glyoxalate  (cytosol)
   Genes: boh:AKI39_21565

14. Resorcinol,NADPH:oxogen oxidoreductase (2-hydroxylating), EC 1.14.13.219, 1.14.13.7
   Resorcin + NADPH + O2 + H+ → Hydroxyquinol + H2O + NADP  (cytosol)
   Genes: rop:ROP_42950

Genes: palg:HFP57_07790, rtr:RTCIAT899_CH16065, sgv:B1H19_01265, noz:DMB37_27530, dia:Dtpsy_1592, hlc:CHINAEXTREME17700, mll:B1R94_11540, tgy:X802_07435, msr:AU15_05540, mff:MFFC18_14860, noz:DMB37_01465, tch:CHITON_1290, stri:C7M71_003025, nah:F5544_16745, nfa:NFA_2280, nbr:O3I_016740, nsr:NS506_06950, llu:AKJ09_01258, bcn:Bcen_5485, dpg:DESPIGER_0862, mtai:Mtai_v1c03880, bho:D560_0155, boh:AKI39_21565, rop:ROP_42950

Subsystem: Chlorocyclohexane and chlorobenzene degradation